Organism: Devosia limi DSM 17137. Proteins placed by automatic annotation (unreviewed entries).

Sub-pathway: carbamoyl phosphate from L-arginine
Step 1 of 2: arginine deiminase (EC 3.5.3.6). Genes: arcA (VW29_06010, A0A0F5LTX8)
  L-arginine + H2O = L-citrulline + NH4(+) [RHEA:19597]

Pathway: L-arginine degradation via ADI pathway (amino-acid degradation) in Devosia limi DSM 17137.
